Clusters of the STRING functional association network
Organism: Streptomyces sclerotialus

KR domain, and Bacterial regulatory proteins, tetR family: GCA_000720555_00660; GCA_000720555_04374; GCA_000720555_06127; GCA_000720555_06128; GCA_000720555_06831; GCA_000720555_06832
Mixed, incl. Methylglyoxal metabolic process, and glutaminyl-tRNA synthase (glutamine-hydrolyzing) activity: GCA_000720555_00492; GCA_000720555_00494; GCA_000720555_00495; GCA_000720555_00497; GCA_000720555_00577; GCA_000720555_00578; GCA_000720555_00579
Mixed, incl. DJ-1/PfpI family, and LytR_cpsA_psr family: GCA_000720555_00427; GCA_000720555_00535; GCA_000720555_00680; GCA_000720555_00686; GCA_000720555_00687; GCA_000720555_00688; GCA_000720555_00823; GCA_000720555_00825; GCA_000720555_00826; GCA_000720555_00884; GCA_000720555_01082; GCA_000720555_01354; GCA_000720555_01822; GCA_000720555_01823; GCA_000720555_01956; GCA_000720555_02165; GCA_000720555_02166; GCA_000720555_02816; GCA_000720555_02817; GCA_000720555_03377; GCA_000720555_03503; GCA_000720555_04003; GCA_000720555_04132; GCA_000720555_04161; GCA_000720555_04162; GCA_000720555_04163; GCA_000720555_05067; GCA_000720555_05231; GCA_000720555_05232; GCA_000720555_05233; GCA_000720555_05256; GCA_000720555_05257; GCA_000720555_05715; GCA_000720555_05795; GCA_000720555_05858; GCA_000720555_05859; GCA_000720555_05860; GCA_000720555_05861; GCA_000720555_05862; GCA_000720555_05863; GCA_000720555_05864; GCA_000720555_05878; GCA_000720555_05880; GCA_000720555_05896; GCA_000720555_06015; GCA_000720555_06016; GCA_000720555_06017; GCA_000720555_06018; GCA_000720555_06031; GCA_000720555_06091; GCA_000720555_06150; GCA_000720555_06151; GCA_000720555_06152; GCA_000720555_06153; GCA_000720555_06664
Mixed, incl. DJ-1/PfpI family, and LytR_cpsA_psr family: GCA_000720555_00427; GCA_000720555_00535; GCA_000720555_00686; GCA_000720555_00687; GCA_000720555_00688; GCA_000720555_00884; GCA_000720555_01082; GCA_000720555_01354; GCA_000720555_01822; GCA_000720555_01823; GCA_000720555_01956; GCA_000720555_02165; GCA_000720555_02166; GCA_000720555_02816; GCA_000720555_02817; GCA_000720555_03377; GCA_000720555_03503; GCA_000720555_04003; GCA_000720555_04132; GCA_000720555_04161; GCA_000720555_04162; GCA_000720555_04163; GCA_000720555_05067; GCA_000720555_05231; GCA_000720555_05232; GCA_000720555_05233; GCA_000720555_05715; GCA_000720555_05795; GCA_000720555_05858; GCA_000720555_05859; GCA_000720555_05860; GCA_000720555_05861; GCA_000720555_05862; GCA_000720555_05863; GCA_000720555_05864; GCA_000720555_05878; GCA_000720555_05880; GCA_000720555_05896; GCA_000720555_06091; GCA_000720555_06664
Mixed, incl. DJ-1/PfpI family, and LytR_cpsA_psr family: GCA_000720555_00535; GCA_000720555_00884; GCA_000720555_01082; GCA_000720555_01354; GCA_000720555_01822; GCA_000720555_01823; GCA_000720555_01956; GCA_000720555_02165; GCA_000720555_02166; GCA_000720555_03377; GCA_000720555_03503; GCA_000720555_04003; GCA_000720555_04132; GCA_000720555_05067; GCA_000720555_05231; GCA_000720555_05232; GCA_000720555_05233; GCA_000720555_05715; GCA_000720555_05795; GCA_000720555_05858; GCA_000720555_05859; GCA_000720555_05860; GCA_000720555_05861; GCA_000720555_05862; GCA_000720555_05863; GCA_000720555_05864; GCA_000720555_05878; GCA_000720555_05880; GCA_000720555_05896; GCA_000720555_06664
Mixed, incl. LytR_cpsA_psr family, and DJ-1/PfpI family: GCA_000720555_00535; GCA_000720555_00884; GCA_000720555_01082; GCA_000720555_01354; GCA_000720555_01822; GCA_000720555_01823; GCA_000720555_01956; GCA_000720555_02165; GCA_000720555_02166; GCA_000720555_03377; GCA_000720555_03503; GCA_000720555_04003; GCA_000720555_04132; GCA_000720555_05067; GCA_000720555_05231; GCA_000720555_05232; GCA_000720555_05233; GCA_000720555_05715; GCA_000720555_05795; GCA_000720555_05878; GCA_000720555_05880; GCA_000720555_05896; GCA_000720555_06664
Mixed, incl. LytR_cpsA_psr family, and AAA domain: GCA_000720555_00535; GCA_000720555_00884; GCA_000720555_01082; GCA_000720555_01354; GCA_000720555_01822; GCA_000720555_01823; GCA_000720555_01956; GCA_000720555_02165; GCA_000720555_02166; GCA_000720555_03377; GCA_000720555_03503; GCA_000720555_04003; GCA_000720555_04132; GCA_000720555_05067; GCA_000720555_05715; GCA_000720555_05896; GCA_000720555_06664
Mixed, incl. LytR_cpsA_psr family, and Thiazole synthase activity: GCA_000720555_00535; GCA_000720555_01354; GCA_000720555_03503; GCA_000720555_04003; GCA_000720555_05067; GCA_000720555_05896
AAA domain, and Pigment binding: GCA_000720555_00884; GCA_000720555_01082; GCA_000720555_01822; GCA_000720555_01823; GCA_000720555_04132
Membrane assembly, and Beta-propeller repeat: GCA_000720555_00352; GCA_000720555_00534; GCA_000720555_04013; GCA_000720555_07008; GCA_000720555_07010
Uracil catabolic process, and DJ-1/PfpI family: GCA_000720555_05860; GCA_000720555_05861; GCA_000720555_05862; GCA_000720555_05863; GCA_000720555_05864
Mixed, incl. 3-5-exoribonuclease activity, and DJ-1/PfpI family: GCA_000720555_00427; GCA_000720555_00686; GCA_000720555_00687; GCA_000720555_00688; GCA_000720555_02816; GCA_000720555_02817; GCA_000720555_06091
Mixed, incl. Tetracyclin repressor-like, C-terminal domain, and Antioxidant: GCA_000720555_00680; GCA_000720555_00823; GCA_000720555_00825; GCA_000720555_00826; GCA_000720555_05256; GCA_000720555_05257; GCA_000720555_06015; GCA_000720555_06016; GCA_000720555_06017; GCA_000720555_06018; GCA_000720555_06031; GCA_000720555_06150; GCA_000720555_06151; GCA_000720555_06152; GCA_000720555_06153
Mixed, incl. Antioxidant, and PAS fold: GCA_000720555_00680; GCA_000720555_00823; GCA_000720555_05256; GCA_000720555_05257; GCA_000720555_06017; GCA_000720555_06018; GCA_000720555_06031
Mixed, incl. L-methylmalonyl-CoA metabolic process, and YCII-related domain: GCA_000720555_00296; GCA_000720555_00345; GCA_000720555_00493; GCA_000720555_00589; GCA_000720555_00715; GCA_000720555_00722; GCA_000720555_00723; GCA_000720555_00724; GCA_000720555_00725; GCA_000720555_00726; GCA_000720555_00751; GCA_000720555_00752; GCA_000720555_00754; GCA_000720555_00755; GCA_000720555_00756; GCA_000720555_00757; GCA_000720555_01018; GCA_000720555_01019; GCA_000720555_01062; GCA_000720555_01063; GCA_000720555_01064; GCA_000720555_01065; GCA_000720555_01476; GCA_000720555_01477; GCA_000720555_01651; GCA_000720555_01850; GCA_000720555_02040; GCA_000720555_02222; GCA_000720555_02223; GCA_000720555_02285; GCA_000720555_02286; GCA_000720555_03939; GCA_000720555_03940; GCA_000720555_04442; GCA_000720555_04847; GCA_000720555_04860; GCA_000720555_05279; GCA_000720555_05280; GCA_000720555_05854; GCA_000720555_06053; GCA_000720555_06055; GCA_000720555_06056; GCA_000720555_06057; GCA_000720555_06717
Mixed, incl. L-methylmalonyl-CoA metabolic process, and YCII-related domain: GCA_000720555_00296; GCA_000720555_00345; GCA_000720555_00493; GCA_000720555_00715; GCA_000720555_00722; GCA_000720555_00723; GCA_000720555_00724; GCA_000720555_00725; GCA_000720555_00726; GCA_000720555_01062; GCA_000720555_01063; GCA_000720555_01064; GCA_000720555_01065; GCA_000720555_01476; GCA_000720555_01477; GCA_000720555_02040; GCA_000720555_02285; GCA_000720555_02286; GCA_000720555_03939; GCA_000720555_03940; GCA_000720555_04442; GCA_000720555_04847; GCA_000720555_05279; GCA_000720555_05280; GCA_000720555_06717
Mixed, incl. YCII-related domain, and Dihydrofolate reductase activity: GCA_000720555_00296; GCA_000720555_00493; GCA_000720555_00715; GCA_000720555_00722; GCA_000720555_00723; GCA_000720555_00724; GCA_000720555_00725; GCA_000720555_00726; GCA_000720555_05279; GCA_000720555_05280
Dihydrofolate reductase activity, and YCII-related domain: GCA_000720555_00296; GCA_000720555_00493; GCA_000720555_00715; GCA_000720555_05279; GCA_000720555_05280
Mixed, incl. YCII-related domain, and Sigma-70, region 4: GCA_000720555_00722; GCA_000720555_00723; GCA_000720555_00724; GCA_000720555_00725; GCA_000720555_00726
L-methylmalonyl-CoA metabolic process, and Excinuclease ABC activity: GCA_000720555_00345; GCA_000720555_01062; GCA_000720555_01063; GCA_000720555_01064; GCA_000720555_01065; GCA_000720555_04442; GCA_000720555_04847; GCA_000720555_06717
Mixed, incl. BetI-type transcriptional repressor, C-terminal, and Cupin domain: GCA_000720555_00589; GCA_000720555_00751; GCA_000720555_00752; GCA_000720555_00754; GCA_000720555_00755; GCA_000720555_00756; GCA_000720555_00757; GCA_000720555_01018; GCA_000720555_01019; GCA_000720555_01651; GCA_000720555_01850; GCA_000720555_02222; GCA_000720555_02223; GCA_000720555_04860; GCA_000720555_05854; GCA_000720555_06053; GCA_000720555_06055; GCA_000720555_06056; GCA_000720555_06057
Mostly uncharacterized, incl. mRNA catabolic process, and Iron-dependent Transcriptional regulator: GCA_000720555_00589; GCA_000720555_00751; GCA_000720555_00752; GCA_000720555_00754; GCA_000720555_00755; GCA_000720555_00756; GCA_000720555_00757; GCA_000720555_01850; GCA_000720555_02222; GCA_000720555_02223; GCA_000720555_04860; GCA_000720555_05854
mRNA catabolic process, and Cupin domain: GCA_000720555_00589; GCA_000720555_00751; GCA_000720555_00752; GCA_000720555_01850; GCA_000720555_05854
Mixed, incl. Uncharacterised MFS-type transporter YbfB, and BetI-type transcriptional repressor, C-terminal: GCA_000720555_00754; GCA_000720555_00755; GCA_000720555_00756; GCA_000720555_00757; GCA_000720555_04860
Mixed, incl. Protein of unknown function (DUF1232), and Antioxidant: GCA_000720555_01018; GCA_000720555_01019; GCA_000720555_06053; GCA_000720555_06055; GCA_000720555_06056; GCA_000720555_06057
Mixed, incl. Dipeptidyl-peptidase activity, and Antiporter activity: GCA_000720555_00079; GCA_000720555_00983; GCA_000720555_00984; GCA_000720555_00985; GCA_000720555_00986; GCA_000720555_00987; GCA_000720555_00988; GCA_000720555_02019; GCA_000720555_02020; GCA_000720555_02071; GCA_000720555_02072; GCA_000720555_02073; GCA_000720555_02074; GCA_000720555_02075; GCA_000720555_02076; GCA_000720555_02077; GCA_000720555_02078; GCA_000720555_02247; GCA_000720555_02248; GCA_000720555_02249; GCA_000720555_02250; GCA_000720555_02252; GCA_000720555_02253; GCA_000720555_02542; GCA_000720555_02544; GCA_000720555_02716; GCA_000720555_02717; GCA_000720555_03339; GCA_000720555_03340; GCA_000720555_03341; GCA_000720555_04987; GCA_000720555_04988; GCA_000720555_06285; GCA_000720555_06561
Mixed, incl. Dipeptidyl-peptidase activity, and Antiporter activity: GCA_000720555_02019; GCA_000720555_02020; GCA_000720555_02071; GCA_000720555_02072; GCA_000720555_02073; GCA_000720555_02074; GCA_000720555_02075; GCA_000720555_02076; GCA_000720555_02077; GCA_000720555_02078; GCA_000720555_02247; GCA_000720555_02248; GCA_000720555_02249; GCA_000720555_02250; GCA_000720555_02252; GCA_000720555_02253; GCA_000720555_02716; GCA_000720555_02717; GCA_000720555_04987; GCA_000720555_04988; GCA_000720555_06285; GCA_000720555_06561
Mixed, incl. Dipeptidyl-peptidase activity, and Antiporter activity: GCA_000720555_02071; GCA_000720555_02072; GCA_000720555_02073; GCA_000720555_02074; GCA_000720555_02075; GCA_000720555_02076; GCA_000720555_02077; GCA_000720555_02078; GCA_000720555_02716; GCA_000720555_02717; GCA_000720555_04987; GCA_000720555_04988; GCA_000720555_06285
Mixed, incl. NADH-ubiquinone/plastoquinone oxidoreductase chain 4L, and Proton-conducting membrane transporter: GCA_000720555_02074; GCA_000720555_02075; GCA_000720555_02076; GCA_000720555_02077; GCA_000720555_02078
X-Pro dipeptidyl-peptidase (S15 family), and POT family: GCA_000720555_02716; GCA_000720555_02717; GCA_000720555_04987; GCA_000720555_04988; GCA_000720555_06285
Mixed, incl. Carnitine catabolic process, and Thioesterase-like superfamily: GCA_000720555_02247; GCA_000720555_02248; GCA_000720555_02249; GCA_000720555_02250; GCA_000720555_06561
Mixed, incl. Sodium/hydrogen exchanger family, and Potassium ion transport: GCA_000720555_00079; GCA_000720555_00983; GCA_000720555_00984; GCA_000720555_00985; GCA_000720555_00986; GCA_000720555_00987; GCA_000720555_00988; GCA_000720555_02542; GCA_000720555_02544; GCA_000720555_03339; GCA_000720555_03340; GCA_000720555_03341
Mixed, incl. VanZ like family , and Ion channel: GCA_000720555_00983; GCA_000720555_00984; GCA_000720555_00985; GCA_000720555_00986; GCA_000720555_00987; GCA_000720555_00988
Mixed, incl. Positive regulation of transport, and Sodium/hydrogen exchanger family: GCA_000720555_00079; GCA_000720555_02542; GCA_000720555_02544; GCA_000720555_03339; GCA_000720555_03340; GCA_000720555_03341
Mixed, incl. Major Facilitator Superfamily, and Uncharacterised MFS-type transporter YbfB: GCA_000720555_00412; GCA_000720555_00701; GCA_000720555_01020; GCA_000720555_01021; GCA_000720555_01022; GCA_000720555_01023; GCA_000720555_01387; GCA_000720555_01390; GCA_000720555_02565; GCA_000720555_02566; GCA_000720555_02718; GCA_000720555_02719; GCA_000720555_02730; GCA_000720555_02731; GCA_000720555_03256; GCA_000720555_03257; GCA_000720555_03258; GCA_000720555_03259; GCA_000720555_03298; GCA_000720555_03332; GCA_000720555_03333; GCA_000720555_04154; GCA_000720555_04200; GCA_000720555_04555; GCA_000720555_04556; GCA_000720555_04557; GCA_000720555_04558; GCA_000720555_04627; GCA_000720555_04628; GCA_000720555_06020; GCA_000720555_06124
